Benzoate degradation (catBCIJFD Operon activation) (SMP0646708)

Organism: Campylobacter showae CSUNSWCD
Category: Metabolite Pathway / Metabolic
Propagated by homology from SMP0290490

Summary:
The benzoate degradation pathway involves the conversion of benzoate into intermediates that can enter central metabolic pathways such as the TCA cycle. This process is mediated by the catBCIJFD operon, which encodes enzymes responsible for the ortho-cleavage pathway of catechol, a key intermediate in benzoate catabolism. The catBCIJFD operon is made up of 6 genes (catB, catC, catI, catJ, catF and catD). It is regulated by two genes outside of the operon - CatM and an adjacent gene, benM, which encode LysR-type transcriptional regulators that can act both as activators and repressors of the catBCIJFD operon. cis,cis-muconate (CCM), produced from catechol ring cleavage, interacts with the LysR-type transcriptional regulator, to activate expression catBCIJFD operon. catB encodes Muconate cycloisomerase 1, an enzyme that converts cis,cis-muconate (a product of catechol cleavage) into muconolactone, catC encodes Muconolactone Delta-isomerase, which converts muconolactone into beta-ketoadipate enol-lactone, catD encodes β-ketoadipate enol-lactone hydrolase II also referred to as 3-oxoadipate enol-lactonase 2, which catalyzes the formation of beta-ketoadipate from beta-ketoadipate enol-lactone, catI and catJ encode 3-oxoadipate CoA-transferase subunit A and 3-oxoadipate CoA-transferase subunit B, which catalyze conversion of beta-ketoadipate to beta-ketoadipyl-CoA and lastly, catF encodes Beta-ketoadipyl-CoA thiolase, which converts beta-ketoadipyl-CoA into Succinyl-CoA and Acetyl-CoA which can then enter the TCA cycle.

Compounds and other labels in the diagram:
3-Oxoadipyl-CoA; Acetyl-CoA; Catechol; cis,cis-Muconic acid; Promoter; Succinic acid; Succinyl-CoA